A KEGG organism pathway
Organism: Caballeronia insecticola (Prokaryotes > Bacteria > Betaproteobacteria > Caballeronia)
Genes are placed on KEGG's reference pathway by orthology. The organism may not use every step.

## Reactions
  di-trans,poly-cis-Undecaprenyl diphosphate => di-trans,poly-cis-Undecaprenyl phosphate. di-trans,poly-cis-Undecaprenyl diphosphate + H2O <=> di-trans,poly-cis-Undecaprenyl phosphate + Orthophosphate (R05627, EC 3.6.1.27). Catalysed by undecaprenyl-diphosphatase: BRPE64_ACDS07880, BRPE64_ACDS19120.

Name of this pathway: Teichoic acid biosynthesis - Caballeronia insecticola
KEGG pathway buo00552
Class: Metabolism > Glycan biosynthesis and metabolism

Teichoic acids (TAs) are a class of cell surface glycopolymers found in the cell wall of Gram-positive bacteria. They are anionic polymers consisting of glycerol phosphate (GroP) or ribitol phosphate (RboP) repeat units linked by phosphodiester bonds. There are two types of teichoic acids: wall teichoic acid (WTA), which is attached to peptidoglycan by a disaccharide linkage unit, and lipoteichoic acid (LTA), which is attached to the plasma membrane by the Glc-DAG anchor. The repat units of both WTA and LTA may further be modified by glycosyl residues and/or D-alanine esters, generating structural variations.
